A KEGG organism pathway
Organism: Desulfocapsa sulfexigens (Prokaryotes > Bacteria > Thermodesulfobacteriota > Desulfocapsa)
Genes are placed on KEGG's reference pathway by orthology. The organism may not use every step.

## Reaction sequence 1
1. UDP-glucose => UDP-glucuronate. UDP-glucose + H2O + 2 NAD+ <=> UDP-glucuronate + 2 NADH + 2 H+ (R00286, EC 1.1.1.22). Catalysed by UDPglucose 6-dehydrogenase: UWK_03396.
2. UDP-glucuronate <=> UDP-D-galacturonate (R01385, EC 5.1.3.6). Catalysed by UDP-glucuronate 4-epimerase: UWK_02513.

## Further reactions
D-Glucuronate <=> L-Gulonate. L-Gulonate + NADP+ <=> D-Glucuronate + NADPH + H+ (R01481, EC 1.1.1.2). Catalysed by alcohol dehydrogenase (NADP+): UWK_02985.

The pathway described above: Ascorbate and aldarate metabolism - Desulfocapsa sulfexigens
KEGG pathway dsf00053
Class: Metabolism > Carbohydrate metabolism

## Modules complete in this genome
UDP-GlcA/GalA biosynthesis, UDP-Glc => UDP-GlcA => UDP-GalA (M00999)
